Organism: Populus trichocarpa
Source: MapMan bin assignment (PLAZA 5.0)

Component SMU1 (1):
- LOC7485155 (suppressor of mec-8 and unc-52 protein homolog 1)

Component SMU2 (1):
LOC7490528

MapMan bin: RNA processing > pre-mRNA splicing > spliceosome-associated non-snRNP factor activities > SMU splicing factor complex
Identifier: 16.2.6.10
Parent bin: RNA processing > pre-mRNA splicing > spliceosome-associated non-snRNP factor activities
Child terms with annotated genes: RNA processing > pre-mRNA splicing > spliceosome-associated non-snRNP factor activities > SMU splicing factor complex > component SMU1 (1); RNA processing > pre-mRNA splicing > spliceosome-associated non-snRNP factor activities > SMU splicing factor complex > component SMU2 (1)
